CDP-diacylglycerol biosynthesis I

Organism: Yersinia pestis CO92
Source: YPES214092Cyc 21.5 (computationally predicted pathway/genome database)

Reaction steps:
1. dihydroxyacetone phosphate + NAD(P)H + H+ => sn-glycerol 3-phosphate + NAD(P)+ (EC 1.1.1.94; GLYC3PDEHYDROGBIOSYN-RXN)
   enzyme: NAD(P)H-dependent glycerol-3-phosphate dehydrogenase, encoded by gpsA (YPO0068)
2. a long-chain acyl-CoA + sn-glycerol 3-phosphate => a 1-acyl-sn-glycerol 3-phosphate + coenzyme A (EC 2.3.1.15; RXN-1381)
   enzyme: glycerol-3-phosphate acyltransferase, encoded by plsB (YPO0312)
   enzyme: glycerol-3-phosphate acyltransferase PlsX, encoded by plsX (YPO1596)
   enzyme: glycerol-3-phosphate acyltransferase PlsY, encoded by YPO0647
3. a long-chain acyl-CoA + a 1-acyl-sn-glycerol 3-phosphate => a 1,2-diacyl-sn-glycerol 3-phosphate + coenzyme A (EC 2.3.1.51; RXN-1623)
   enzyme: acyltransferase, encoded by parF (YPO0672)
4. CTP + a 1,2-diacyl-sn-glycerol 3-phosphate + H+ => a CDP-diacylglycerol + diphosphate (EC 2.7.7.41; CDPDIGLYSYN-RXN)
   enzyme: CDP-diglyceride synthase, encoded by cdsA (YPO1050)
   enzyme: phosphatidate cytidylyltransferase, encoded by ynbB (YPO2816)

Genes (7): gpsA, plsB, plsX, plsY, YPO_RS04335, cdsA, YPO_RS15050

Identifier: PWY-5667
Synonyms: CDP-diacylglycerol biosynthesis
Pathway class: CDP-diacylglycerol Biosynthesis
Part of: phospholipid biosynthesis I; phosphatidylglycerol biosynthesis II (non-plastidic)
Linked pathways: a CDP-diacylglycerol -> phosphatidylethanolamine biosynthesis I -> cardiolipin biosynthesis I -> cardiolipin biosynthesis II; dihydroxyacetone phosphate -> glycolysis I (from glucose-6P)
Evidence: computational
